LPS lipid A biosynthesis in Clostridium tepidiprofundi DSM 19306

Class: Bacterial outer membrane biogenesis. Proteins placed by automatic annotation (unreviewed entries).

Member: UDP-N-acetylglucosamine diphosphorylase (EC 2.7.7.23); glucosamine-1-phosphate N-acetyltransferase (EC 2.3.1.157). Genes: glmU (CLTEP_16810, A0A151B3X9)
  N-acetyl-alpha-D-glucosamine 1-phosphate + UTP + H(+) = UDP-N-acetyl-alpha-D-glucosamine + diphosphate [RHEA:13509]
  alpha-D-glucosamine 1-phosphate + acetyl-CoA = N-acetyl-alpha-D-glucosamine 1-phosphate + CoA + H(+) [RHEA:13725]
